Pathway: Citrate cycle (TCA cycle) - Listeria innocua (serotype 6a)
KEGG pathway lin00020
Organism: Listeria innocua (serotype 6a) (Prokaryotes > Bacteria > Bacilli > Listeria)
Projected from a reference pathway through KEGG orthologs, so not all of it need apply to this organism.
Class: Metabolism > Carbohydrate metabolism

## Citrate cycle, first carbon oxidation, oxaloacetate => 2-oxoglutarate (module M00010, complete in this genome)
(1) Oxaloacetate + Acetyl-CoA <=> Citrate. Citrate + CoA <=> Acetyl-CoA + H2O + Oxaloacetate (R00351, EC 2.3.3.1, 2.3.3.5). Catalysed by citrate synthase: citZ.
(2) Citrate <=> Isocitrate. Citrate <=> cis-Aconitate + H2O (R01325, EC 4.2.1.3). Catalysed by aconitate hydratase: citB. Then: Isocitrate <=> cis-Aconitate + H2O (R01900, EC 4.2.1.3). Catalysed by aconitate hydratase: citB. Alternatively: Citrate <=> Isocitrate (R01324, EC 4.2.1.3). Catalysed by aconitate hydratase: citB.
(3) Isocitrate => 2-Oxoglutarate. Isocitrate + NADP+ <=> Oxalosuccinate + NADPH + H+ (R01899, EC 1.1.1.42). Catalysed by isocitrate dehydrogenase: citC. Then: Oxalosuccinate <=> 2-Oxoglutarate + CO2 (R00268, EC 1.1.1.42). Catalysed by isocitrate dehydrogenase: citC. Alternatively: Isocitrate + NADP+ <=> 2-Oxoglutarate + CO2 + NADPH + H+ (R00267, EC 1.1.1.42). Catalysed by isocitrate dehydrogenase: citC.

## Pyruvate oxidation, pyruvate => acetyl-CoA (module M00307, complete in this genome)
(1) Pyruvate + Thiamin diphosphate => 2-(alpha-Hydroxyethyl)thiamine diphosphate. Pyruvate + Thiamin diphosphate <=> 2-(alpha-Hydroxyethyl)thiamine diphosphate + CO2 (R00014, EC 1.2.4.1). Catalysed by pyruvate dehydrogenase E1 component subunit alpha: pdhA; pyruvate dehydrogenase E1 component subunit beta: PdhB.
(2) 2-(alpha-Hydroxyethyl)thiamine diphosphate + Enzyme N6-(lipoyl)lysine <=> [Dihydrolipoyllysine-residue acetyltransferase] S-acetyldihydrolipoyllysine + Thiamin diphosphate (R03270, EC 1.2.4.1). Catalysed by pyruvate dehydrogenase E1 component subunit alpha: pdhA; pyruvate dehydrogenase E1 component subunit beta: PdhB.
(3) [Dihydrolipoyllysine-residue acetyltransferase] S-acetyldihydrolipoyllysine <=> Acetyl-CoA + Enzyme N6-(dihydrolipoyl)lysine. Acetyl-CoA + Enzyme N6-(dihydrolipoyl)lysine <=> CoA + [Dihydrolipoyllysine-residue acetyltransferase] S-acetyldihydrolipoyllysine (R02569, EC 2.3.1.12). Catalysed by pyruvate dehydrogenase E2 component (dihydrolipoyllysine-residue acetyltransferase): pdhC.
- Alternative to steps 1-3: Pyruvate => Acetyl-CoA. Pyruvate + CoA + NAD+ <=> Acetyl-CoA + CO2 + NADH + H+ (R00209, EC 1.2.1.104). Catalysed by pyruvate dehydrogenase E1 component subunit alpha: pdhA; pyruvate dehydrogenase E1 component subunit beta: PdhB; dihydrolipoyl dehydrogenase: PdhD, lin1408; pyruvate dehydrogenase E2 component (dihydrolipoyllysine-residue acetyltransferase): pdhC. Alternatively: 2 Reduced ferredoxin + Acetyl-CoA + CO2 + 2 H+ <=> 2 Oxidized ferredoxin + Pyruvate + CoA (R01196, EC 1.2.7.1). Catalysed by pyruvate-ferredoxin/flavodoxin oxidoreductase: nifJ. Alternatively: Pyruvate + CoA + Oxidized flavodoxin <=> Acetyl-CoA + CO2 + Reduced flavodoxin (R10866, EC 1.2.8.1). Catalysed by pyruvate-ferredoxin/flavodoxin oxidoreductase: nifJ.
(4) Enzyme N6-(dihydrolipoyl)lysine <=> Enzyme N6-(lipoyl)lysine. Enzyme N6-(dihydrolipoyl)lysine + NAD+ <=> Enzyme N6-(lipoyl)lysine + NADH + H+ (R07618, EC 1.8.1.4). Catalysed by dihydrolipoyl dehydrogenase: PdhD, lin1408.

## Further reactions
- Fumarate <=> (S)-Malate. (S)-Malate <=> Fumarate + H2O (R01082, EC 4.2.1.2). Catalysed by fumarate hydratase, class II: citG.
- Pyruvate => Oxaloacetate. ATP + Pyruvate + HCO3- <=> ADP + Orthophosphate + Oxaloacetate (R00344, EC 6.4.1.1). Catalysed by pyruvate carboxylase: pycA.

## Modules complete in this genome
- Citrate cycle, first carbon oxidation, oxaloacetate => 2-oxoglutarate (M00010)
- Pyruvate oxidation, pyruvate => acetyl-CoA (M00307)
